Organism: Helianthus annuus
Source: MapMan bin assignment (PLAZA 5.0)

Genes assigned to this bin (2):
- HanXRQChr04g0109621
- HanXRQChr02g0044281

MapMan bin: Protein modification > cysteine disulfide formation > endoplasmic reticulum > protein disulfide isomerase (PDI-B)
Identifier: 18.12.1.3
Parent bin: Protein modification > cysteine disulfide formation > endoplasmic reticulum
